Iron-sulfur cluster biosynthesis in Phytopseudomonas argentinensis

Class: Cofactor biosynthesis. Proteins placed by automatic annotation (unreviewed entries).

Member: cysteine desulfurase (EC 2.8.1.7). Genes: iscS (SAMN05216602_0778, A0A1I3HC49)
  (sulfur carrier)-H + L-cysteine = (sulfur carrier)-SH + L-alanine [RHEA:43892]
